EMBL GEMs Mycobacterium conspicuum DSM 44136: Transport, Outer Membrane Porin
Organism: Mycobacterium conspicuum DSM 44136
62 reactions and 2 genes.
The model file names no subsystems; reactions are grouped by the subsystem or pathway that their identifiers have in BiGG, VMH, KEGG or MetaCyc, so a group may be only a fragment of its pathway.

reaction | equation | compartment | EC | gene rule | PMID
3 hydroxyphenylacetic acid transport via diffusion extracellular to periplasm | 3 Hydroxyphenylacetic acid [extracellular space] ⇌ 3 Hydroxyphenylacetic acid [periplasm] | several | - | WP_085235275.1 | -
LalaDgluMdap (tripeptide) transport via diffusion (extracellular to periplasm) | L-alanine-D-glutamate-meso-2,6-diaminoheptanedioate [extracellular space] ⇌ L-alanine-D-glutamate-meso-2,6-diaminoheptanedioate [periplasm] | several | - | - | -
LalaDgluMdapDala (pentapeptide) transport via diffusion (extracellular to periplasm) | L-alanine-D-glutamate-meso-2,6-diaminoheptanedioate-D-alanine [extracellular space] ⇌ L-alanine-D-glutamate-meso-2,6-diaminoheptanedioate-D-alanine [periplasm] | several | - | - | -
Acetate transport via diffusion (extracellular to periplasm) | Acetate [extracellular space] ⇌ Acetate [periplasm] | several | - | WP_085231805.1 | -
D-alanyl-D-alanine (DalaDala) transport via diffusion (extracellular to periplasm) | D-Alanyl-D-alanine [extracellular space] ⇌ D-Alanyl-D-alanine [periplasm] | several | - | - | -
GlcNAc-anhMurNAc transport via diffusion (extracellular to periplasm) | N-Acetyl-D-glucosamine(anhydrous)N-Acetylmuramic acid [extracellular space] ⇌ N-Acetyl-D-glucosamine(anhydrous)N-Acetylmuramic acid [periplasm] | several | - | - | -
L-arginine transport via diffusion (extracellular to periplasm) | L-Arginine [extracellular space] ⇌ L-Arginine [periplasm] | several | - | - | -
Butanesulfonate transport via diffusion (extracellular to periplasm) | Butanesulfonate [extracellular space] ⇌ Butanesulfonate [periplasm] | several | - | WP_085231805.1 | -
Butyrate transport via diffusion (extracellular to periplasm) | Butyrate (n-C4:0) [extracellular space] ⇌ Butyrate (n-C4:0) [periplasm] | several | - | WP_085231805.1 | -
Calcium (Ca+2) transport via diffusion (extracellular to periplasm) | Calcium [extracellular space] ⇌ Calcium [periplasm] | several | 3.6.3.8 | WP_085231805.1 | -
Cadmium (Cd+2) transport via diffusion (extracellular to periplasm) | Cadmium [extracellular space] ⇌ Cadmium [periplasm] | several | - | WP_085231805.1 | -
Chloride (Cl-1) transport via diffusion (extracellular to periplasm) | Chloride [extracellular space] ⇌ Chloride [periplasm] | several | - | WP_085231805.1 | -
CO2 transport via diffusion (extracellular to periplasm) | CO2 [extracellular space] ⇌ CO2 [periplasm] | several | - | WP_085231805.1 | -
Cobalt (Co+2) transport via diffusion (extracellular to periplasm) | Co2+ [extracellular space] ⇌ Co2+ [periplasm] | several | - | WP_085231805.1 | -
L-carnitine transport via diffusion (extracellular to periplasm) | L-Carnitine [extracellular space] ⇌ L-Carnitine [periplasm] | several | - | - | -
Copper (Cu+2) transport via diffusion (extracellular to periplasm) | Cu2+ [extracellular space] ⇌ Cu2+ [periplasm] | several | - | WP_085231805.1 | -
Copper (Cu+1) transport via diffusion (extracellular to periplasm) | Cu+ [extracellular space] ⇌ Cu+ [periplasm] | several | - | WP_085231805.1 | -
D-Alanine transport via diffusion (extracellular to periplasm) | D-Alanine [extracellular space] ⇌ D-Alanine [periplasm] | several | - | - | -
D-arabinose transport via diffusion (extracellular to periplasm) | D Arabinose [extracellular space] ⇌ D Arabinose [periplasm] | several | - | WP_085235275.1 | -
Decanoate transport via diffusion (extracellular to periplasm) | Decanoate (n-C10:0) [extracellular space] ⇌ Decanoate (n-C10:0) [periplasm] | several | - | - | -
Ethanesulfonate transport via diffusion (extracellular to periplasm) | Ethanesulfonate [extracellular space] ⇌ Ethanesulfonate [periplasm] | several | - | WP_085231805.1 | -
Ethanol transport via diffusion (extracellular to periplasm) | Ethanol [extracellular space] ⇌ Ethanol [periplasm] | several | - | WP_085231805.1 | -
Iron (II) transport via diffusion (extracellular to periplasm) | Fe2+ [extracellular space] ⇌ Fe2+ [periplasm] | several | - | WP_085231805.1 | -
Iron (III) transport via diffusion (extracellular to periplasm) | Fe3+ [extracellular space] ⇌ Fe3+ [periplasm] | several | - | WP_085231805.1 | -
Formamide transport via diffusion extracellular to periplasm | Formamide [extracellular space] ⇌ Formamide [periplasm] | several | - | - | -
Formate transport via diffusion (extracellular to periplasm) | Formate [extracellular space] ⇌ Formate [periplasm] | several | - | WP_085231805.1 | -
Glucose transport via diffusion (extracellular to periplasm) | D-Glucose [extracellular space] ⇌ D-Glucose [periplasm] | several | - | - | -
D-glucuronat transport via diffusion (extracellular to periplasm) | D-Glucuronate [extracellular space] ⇌ D-Glucuronate [periplasm] | several | - | WP_085231805.1 | -
Glycerol transport via diffusion (extracellular to periplasm) | Glycerol [extracellular space] ⇌ Glycerol [periplasm] | several | - | WP_085231805.1 | -
H2O transport via diffusion (extracellular to periplasm) | H2O [extracellular space] ⇌ H2O [periplasm] | several | - | WP_085231805.1 (can also be spontaneous) | -
Hydrogen transport via diffusion (extracellular to periplasm) | H2 [extracellular space] ⇌ H2 [periplasm] | several | - | WP_085231805.1 | -
3-hydroxycinnamic acid transport via diffusion (extracellular to periplasm) | 3-hydroxycinnamic acid [extracellular space] ⇌ 3-hydroxycinnamic acid [periplasm] | several | - | - | -
3-(3-hydroxyphenyl)propionate transport via diffusion (extracellular to periplasm) | 3-(3-hydroxy-phenyl)propionate [extracellular space] ⇌ 3-(3-hydroxy-phenyl)propionate [periplasm] | several | - | - | -
Proton transport via diffusion (extracellular to periplasm) | H+ [extracellular space] ⇌ H+ [periplasm] | several | - | WP_085231805.1 | -
Hypoxanthine transport via diffusion (extracellular to periplasm) | Hypoxanthine [extracellular space] ⇌ Hypoxanthine [periplasm] | several | - | WP_085231805.1 | -
L-isoleucine transport via diffusion (extracellular to periplasm) | L-Isoleucine [extracellular space] ⇌ L-Isoleucine [periplasm] | several | - | WP_085231805.1 | -
Isethionate transport via diffusion (extracellular to periplasm) | Isethionic acid [extracellular space] ⇌ Isethionic acid [periplasm] | several | - | WP_085231805.1 | -
Potassium transport via diffusion (extracellular to periplasm) | Potassium [extracellular space] ⇌ Potassium [periplasm] | several | - | WP_085231805.1 | -
L-leucine transport via diffusion (extracellular to periplasm) | L-Leucine [extracellular space] ⇌ L-Leucine [periplasm] | several | - | WP_085231805.1 | -
L-lysine transport via diffusion (extracellular to periplasm) | L-Lysine [extracellular space] ⇌ L-Lysine [periplasm] | several | - | WP_085231805.1 | -
Methanol transport via diffusion (extracellular to periplasm) | Methanol [extracellular space] ⇌ Methanol [periplasm] | several | - | WP_085231805.1 | -
Magnesium (Mg+2) transport via diffusion (extracellular to periplasm) | Magnesium [extracellular space] ⇌ Magnesium [periplasm] | several | - | WP_085231805.1 | -
Manganese (Mn+2) transport via diffusion (extracellular to periplasm) | Mn2+ [extracellular space] ⇌ Mn2+ [periplasm] | several | - | WP_085231805.1 | -
Molybdate transport via diffusion (extracellular to periplasm) | Molybdate [extracellular space] ⇌ Molybdate [periplasm] | several | - | WP_085231805.1 | -
Methanesulfonate transport via diffusion (extracellular to periplasm) | Methanesulfonate [extracellular space] ⇌ Methanesulfonate [periplasm] | several | - | WP_085231805.1 | -
Nitrious oxide transport via diffusion (extracellular to periplasm) | Nitrous oxide [extracellular space] ⇌ Nitrous oxide [periplasm] | several | - | - | -
Sodium transport via diffusion (extracellular to periplasm) | Sodium [extracellular space] ⇌ Sodium [periplasm] | several | - | WP_085231805.1 | -
Ammonia transport via diffusion (extracellular to periplasm) | Ammonium [extracellular space] ⇌ Ammonium [periplasm] | several | - | WP_085231805.1 (can also be spontaneous) | -
Nickel transport via diffusion (extracellular to periplasm) | Nickel [extracellular space] ⇌ Nickel [periplasm] | several | - | WP_085231805.1 | -
Nitrite transport via diffusion (extracellular to periplasm) | Nitrite [extracellular space] ⇌ Nitrite [periplasm] | several | - | WP_085231805.1 | -
Nitrate transport via diffusion (extracellular to periplasm) | Nitrate [extracellular space] ⇌ Nitrate [periplasm] | several | - | WP_085231805.1 | -
Nitric oxide transport via diffusion (extracellular to periplasm) | Nitric oxide [extracellular space] ⇌ Nitric oxide [periplasm] | several | - | - | -
Octanoate transport via diffusion (extracellular to periplasm) | Octanoate (n-C8:0) [extracellular space] ⇌ Octanoate (n-C8:0) [periplasm] | several | - | - | -
Phosphate transport via diffusion (extracellular to periplasm) | Phosphate [extracellular space] ⇌ Phosphate [periplasm] | several | - | WP_085231805.1 | -
Propionate transport via diffusion | Propionate (n-C3:0) [extracellular space] ⇌ Propionate (n-C3:0) [periplasm] | several | - | WP_085231805.1 | -
Pyruvate transport via diffusion (extracellular to periplasm) | Pyruvate [extracellular space] ⇌ Pyruvate [periplasm] | several | - | WP_085231805.1 | -
Shikimate transport via diffusion (extracellular to periplasm) | Shikimate [extracellular space] ⇌ Shikimate [periplasm] | several | - | - | -
Sulfate transport via diffusion (extracellular to periplasm) | Sulfate [extracellular space] ⇌ Sulfate [periplasm] | several | - | WP_085231805.1 | -
Sulfoaceate transport via diffusion (extracellular to periplasm) | Sulfoacetate [extracellular space] ⇌ Sulfoacetate [periplasm] | several | - | WP_085231805.1 | -
Taurine transport via diffusion (extracellular to periplasm) | Taurine [extracellular space] ⇌ Taurine [periplasm] | several | - | WP_085231805.1 | -
L-valine transport via diffusion (extracellular to periplasm) | L-Valine [extracellular space] ⇌ L-Valine [periplasm] | several | - | WP_085231805.1 | -
Zinc (Zn+2) transport via diffusion (extracellular to periplasm) | Zinc [extracellular space] ⇌ Zinc [periplasm] | several | - | WP_085231805.1 | -

Genes: WP_085235275.1, WP_085231805.1